Aeromonas_bestiarum_S27_bc27_testmultiplegenomes (TheMEMOLab/SalmonMicrobialGenomeAtlas_SMGA): Glycolysis / Gluconeogenesis
Organism: Aeromonas bestiarum
21 reactions and 37 genes.
The model file names no subsystems; reactions are grouped by the subsystem or pathway that their identifiers have in BiGG, VMH, KEGG or MetaCyc, so a group may be only a fragment of its pathway.

1. ATP oxaloacetate carboxy lyase transphosphorylatingphosphoenolpyruvate forming (R_rxn00247), EC 4.1.1.49
   ATP + Oxaloacetate → ADP + CO2 + Phosphoenolpyruvate  (cytosol)
   Genes: Aeromonas_bestiarum_S27_bc27__testmultiplegenomes.RAST.CDS.3663

2. ATP pyruvate 2 O phosphotransferase (R_rxn00148), EC 2.7.1.40
   H+ + ADP + Phosphoenolpyruvate → ATP + Pyruvate  (cytosol)
   Genes: Aeromonas_bestiarum_S27_bc27__testmultiplegenomes.RAST.CDS.1731 or Aeromonas_bestiarum_S27_bc27__testmultiplegenomes.RAST.CDS.3066 or Aeromonas_bestiarum_S27_bc27__testmultiplegenomes.RAST.CDS.4451

3. pyruvate thiamin diphosphate acetaldehydetransferase decarboxylating (R_rxn00011), EC 1.2.4.1, 2.2.1.6, 4.1.1.1
   H+ + Thiamine diphosphate + Pyruvate → CO2 + Hydroxy ethyl Thiamin diphosphate  (cytosol)
   Genes: (Aeromonas_bestiarum_S27_bc27__testmultiplegenomes.RAST.CDS.1947 or Aeromonas_bestiarum_S27_bc27__testmultiplegenomes.RAST.CDS.1946) or ((Aeromonas_bestiarum_S27_bc27__testmultiplegenomes.RAST.CDS.3243 or Aeromonas_bestiarum_S27_bc27__testmultiplegenomes.RAST.CDS.4018) and (Aeromonas_bestiarum_S27_bc27__testmultiplegenomes.RAST.CDS.3242 or Aeromonas_bestiarum_S27_bc27__testmultiplegenomes.RAST.CDS.4017)) or Aeromonas_bestiarum_S27_bc27__testmultiplegenomes.RAST.CDS.3606

4. R03270 (R_rxn02342), EC 1.2.4.1
   Hydroxy ethyl Thiamin diphosphate + Lipoamide → Thiamine diphosphate + S-Acetyldihydrolipoamide  (cytosol)
   Genes: Aeromonas_bestiarum_S27_bc27__testmultiplegenomes.RAST.CDS.3606

5. acetyl CoA enzyme N6 dihydrolipoyllysine S acetyltransferase (R_rxn01871), EC 2.3.1.12
   Coenzyme A + S-Acetyldihydrolipoamide → Acetyl-CoA + Dihydrolipoamide  (cytosol)
   Genes: Aeromonas_bestiarum_S27_bc27__testmultiplegenomes.RAST.CDS.3607

6. Acetate CoA ligase ADP forming (R_rxn00172), EC 6.2.1.13
   ADP + Phosphate + Acetyl-CoA → ATP + Coenzyme A + Acetate  (cytosol)
   Genes: Aeromonas_bestiarum_S27_bc27__testmultiplegenomes.RAST.CDS.797

7. Acetate CoA ligase AMP forming (R_rxn00175), EC 6.2.1.1
   ATP + Coenzyme A + Acetate → H+ + Diphosphate + AMP + Acetyl-CoA  (cytosol)
   Genes: Aeromonas_bestiarum_S27_bc27__testmultiplegenomes.RAST.CDS.2125

8. 2 phospho D glycerate hydro lyase phosphoenolpyruvate forming (R_rxn00459), EC 4.2.1.11
   D-Glycerate 2-phosphate ⇌ H2O + Phosphoenolpyruvate  (cytosol)
   Genes: Aeromonas_bestiarum_S27_bc27__testmultiplegenomes.RAST.CDS.3952

9. ethanol NAD plus oxidoreductase (R_rxn00543), EC 1.1.1.1, 1.1.1.71
   Nicotinamide adenine dinucleotide + Ethanol ⇌ H+ + Nicotinamide adenine dinucleotide - reduced + Acetaldehyde  (cytosol)
   Genes: (Aeromonas_bestiarum_S27_bc27__testmultiplegenomes.RAST.CDS.1594 or Aeromonas_bestiarum_S27_bc27__testmultiplegenomes.RAST.CDS.1123 or Aeromonas_bestiarum_S27_bc27__testmultiplegenomes.RAST.CDS.2047) or Aeromonas_bestiarum_S27_bc27__testmultiplegenomes.RAST.CDS.4572

10. Acetaldehyde NAD plus oxidoreductase (R_rxn00506), EC 1.2.1.3, 1.2.1.5
   H2O + Nicotinamide adenine dinucleotide + Acetaldehyde → 2 H+ + Nicotinamide adenine dinucleotide - reduced + Acetate  (cytosol)
   Genes: Aeromonas_bestiarum_S27_bc27__testmultiplegenomes.RAST.CDS.2940 or Aeromonas_bestiarum_S27_bc27__testmultiplegenomes.RAST.CDS.4575 or Aeromonas_bestiarum_S27_bc27__testmultiplegenomes.RAST.CDS.1817

11. Acetaldehyde NADP plus oxidoreductase (R_rxn00507), EC 1.2.1.3, 1.2.1.4, 1.2.1.5
   H2O + Nicotinamide adenine dinucleotide phosphate + Acetaldehyde → 2 H+ + Nicotinamide adenine dinucleotide phosphate - reduced + Acetate  (cytosol)
   Genes: Aeromonas_bestiarum_S27_bc27__testmultiplegenomes.RAST.CDS.2052 or (Aeromonas_bestiarum_S27_bc27__testmultiplegenomes.RAST.CDS.3352 or Aeromonas_bestiarum_S27_bc27__testmultiplegenomes.RAST.CDS.2666)

12. alpha D Glucose 1 phosphate 1 6 phosphomutase (R_rxn00704), EC 5.4.2.2, 5.4.2.5
   D-Glucose 6-phosphate → D-Glucose 1-phosphate  (cytosol)
   Genes: Aeromonas_bestiarum_S27_bc27__testmultiplegenomes.RAST.CDS.4605

13. 2 Phospho D glycerate 2 3 phosphomutase (R_rxn01106), EC 5.4.2.1, 5.4.2.11, 5.4.2.12
   D-Glycerate 2-phosphate ⇌ 3-Phospho-D-glycerate  (cytosol)
   Genes: Aeromonas_bestiarum_S27_bc27__testmultiplegenomes.RAST.CDS.842 or Aeromonas_bestiarum_S27_bc27__testmultiplegenomes.RAST.CDS.2881

14. ATP 3 phospho D glycerate 1 phosphotransferase (R_rxn01100), EC 2.7.2.3
   ATP + 3-Phospho-D-glycerate ⇌ ADP + 3-Phospho-D-glyceroyl phosphate  (cytosol)
   Genes: Aeromonas_bestiarum_S27_bc27__testmultiplegenomes.RAST.CDS.3912

15. D glyceraldehyde 3 phosphate NAD plus oxidoreductase phosphorylating (R_rxn00781), EC 1.2.1.12, 1.2.1.59
   Phosphate + Nicotinamide adenine dinucleotide + Glyceraldehyde 3-phosphate ⇌ H+ + Nicotinamide adenine dinucleotide - reduced + 3-Phospho-D-glyceroyl phosphate  (cytosol)
   Genes: Aeromonas_bestiarum_S27_bc27__testmultiplegenomes.RAST.CDS.2390

16. D glyceraldehyde 3 phosphate NADP plus oxidoreductase phosphorylating (R_rxn00782), EC 1.2.1.13, 1.2.1.59
   H+ + Nicotinamide adenine dinucleotide phosphate - reduced + 3-Phospho-D-glyceroyl phosphate → Phosphate + Nicotinamide adenine dinucleotide phosphate + Glyceraldehyde 3-phosphate  (cytosol)
   Genes: Aeromonas_bestiarum_S27_bc27__testmultiplegenomes.RAST.CDS.2142

17. D glyceraldehyde 3 phosphate aldose ketose isomerase (R_rxn00747), EC 5.3.1.1
   Glyceraldehyde 3-phosphate ⇌ Dihydroxyacetone phosphate  (cytosol)
   Genes: Aeromonas_bestiarum_S27_bc27__testmultiplegenomes.RAST.CDS.627 or Aeromonas_bestiarum_S27_bc27__testmultiplegenomes.RAST.CDS.4150

18. D glucose 1 epimerase (R_rxn01171), EC 5.1.3.3
   D-Glucose ⇌ glc_bD  (cytosol)
   Genes: Aeromonas_bestiarum_S27_bc27__testmultiplegenomes.RAST.CDS.3324

19. Arbutin 6 phosphate glucohydrolase (R_rxn03481), EC 3.2.1.86
   H2O + Arbutin 6-phosphate → Beta D glucose 6 phosphate + Hydroquinone  (cytosol)
   Genes: Aeromonas_bestiarum_S27_bc27__testmultiplegenomes.RAST.CDS.865 or Aeromonas_bestiarum_S27_bc27__testmultiplegenomes.RAST.CDS.3681

20. beta D Glucose 6 phosphate ketol isomerase (R_rxn02380), EC 5.3.1.9
   Beta D glucose 6 phosphate ⇌ D-Fructose 6-phosphate  (cytosol)
   Genes: Aeromonas_bestiarum_S27_bc27__testmultiplegenomes.RAST.CDS.3023

21. Salicin 6 phosphate glucohydrolase (R_rxn03482), EC 3.2.1.86
   H2O + salc6p → Beta D glucose 6 phosphate + 2 Hydroxymethyl phenol  (cytosol)
   Genes: Aeromonas_bestiarum_S27_bc27__testmultiplegenomes.RAST.CDS.865 or Aeromonas_bestiarum_S27_bc27__testmultiplegenomes.RAST.CDS.3681

Genes: Aeromonas_bestiarum_S27_bc27__testmultiplegenomes.RAST.CDS.1947, Aeromonas_bestiarum_S27_bc27__testmultiplegenomes.RAST.CDS.1946, Aeromonas_bestiarum_S27_bc27__testmultiplegenomes.RAST.CDS.3243, Aeromonas_bestiarum_S27_bc27__testmultiplegenomes.RAST.CDS.4018, Aeromonas_bestiarum_S27_bc27__testmultiplegenomes.RAST.CDS.3242, Aeromonas_bestiarum_S27_bc27__testmultiplegenomes.RAST.CDS.4017, Aeromonas_bestiarum_S27_bc27__testmultiplegenomes.RAST.CDS.3606, Aeromonas_bestiarum_S27_bc27__testmultiplegenomes.RAST.CDS.1731, Aeromonas_bestiarum_S27_bc27__testmultiplegenomes.RAST.CDS.3066, Aeromonas_bestiarum_S27_bc27__testmultiplegenomes.RAST.CDS.4451, Aeromonas_bestiarum_S27_bc27__testmultiplegenomes.RAST.CDS.797, Aeromonas_bestiarum_S27_bc27__testmultiplegenomes.RAST.CDS.2125, Aeromonas_bestiarum_S27_bc27__testmultiplegenomes.RAST.CDS.3663, Aeromonas_bestiarum_S27_bc27__testmultiplegenomes.RAST.CDS.3952, Aeromonas_bestiarum_S27_bc27__testmultiplegenomes.RAST.CDS.2940, Aeromonas_bestiarum_S27_bc27__testmultiplegenomes.RAST.CDS.4575, Aeromonas_bestiarum_S27_bc27__testmultiplegenomes.RAST.CDS.1817, Aeromonas_bestiarum_S27_bc27__testmultiplegenomes.RAST.CDS.2052, Aeromonas_bestiarum_S27_bc27__testmultiplegenomes.RAST.CDS.3352, Aeromonas_bestiarum_S27_bc27__testmultiplegenomes.RAST.CDS.2666, Aeromonas_bestiarum_S27_bc27__testmultiplegenomes.RAST.CDS.1594, Aeromonas_bestiarum_S27_bc27__testmultiplegenomes.RAST.CDS.1123, Aeromonas_bestiarum_S27_bc27__testmultiplegenomes.RAST.CDS.2047, Aeromonas_bestiarum_S27_bc27__testmultiplegenomes.RAST.CDS.4572, Aeromonas_bestiarum_S27_bc27__testmultiplegenomes.RAST.CDS.4605, Aeromonas_bestiarum_S27_bc27__testmultiplegenomes.RAST.CDS.627, Aeromonas_bestiarum_S27_bc27__testmultiplegenomes.RAST.CDS.4150, Aeromonas_bestiarum_S27_bc27__testmultiplegenomes.RAST.CDS.2390, Aeromonas_bestiarum_S27_bc27__testmultiplegenomes.RAST.CDS.2142, Aeromonas_bestiarum_S27_bc27__testmultiplegenomes.RAST.CDS.3912, Aeromonas_bestiarum_S27_bc27__testmultiplegenomes.RAST.CDS.842, Aeromonas_bestiarum_S27_bc27__testmultiplegenomes.RAST.CDS.2881, Aeromonas_bestiarum_S27_bc27__testmultiplegenomes.RAST.CDS.3324, Aeromonas_bestiarum_S27_bc27__testmultiplegenomes.RAST.CDS.3607, Aeromonas_bestiarum_S27_bc27__testmultiplegenomes.RAST.CDS.3023, Aeromonas_bestiarum_S27_bc27__testmultiplegenomes.RAST.CDS.865, Aeromonas_bestiarum_S27_bc27__testmultiplegenomes.RAST.CDS.3681